Protein homeostasis > protein quality control > smallHsp holdase chaperone activities
Ceratophyllum demersum, MapMan bin assignment (PLAZA 5.0)

Identifier: 19.1.8
Parent bin: Protein homeostasis > protein quality control
Child terms with annotated genes: Protein homeostasis > protein quality control > smallHsp holdase chaperone activities > class-C-I protein (5); Protein homeostasis > protein quality control > smallHsp holdase chaperone activities > class-PX protein (1); Protein homeostasis > protein quality control > smallHsp holdase chaperone activities > class-P protein (1); Protein homeostasis > protein quality control > smallHsp holdase chaperone activities > class-ER protein (3); Protein homeostasis > protein quality control > smallHsp holdase chaperone activities > class-C-II protein (2); Protein homeostasis > protein quality control > smallHsp holdase chaperone activities > class-C-III protein (2); Protein homeostasis > protein quality control > smallHsp holdase chaperone activities > class-C-VI protein (2); Protein homeostasis > protein quality control > smallHsp holdase chaperone activities > class-M-I protein (2); Protein homeostasis > protein quality control > smallHsp holdase chaperone activities > class-M-II protein (1)

Protein homeostasis > protein quality control > smallHsp holdase chaperone activities > class-C-I protein (5):
- CDE02G0167
- CDE02G2472
- CDE02G2601
- CDE04G2460
- CDE07G0348

Protein homeostasis > protein quality control > smallHsp holdase chaperone activities > class-PX protein (1):
- CDE05G1383

Protein homeostasis > protein quality control > smallHsp holdase chaperone activities > class-P protein (1):
- CDE05G0669

Protein homeostasis > protein quality control > smallHsp holdase chaperone activities > class-ER protein (3):
CDE02G4055 CDE04G3561 CDE08G1187

Protein homeostasis > protein quality control > smallHsp holdase chaperone activities > class-C-II protein (2):
- CDE10G0904
- CDE12G0467

Protein homeostasis > protein quality control > smallHsp holdase chaperone activities > class-C-III protein (2):
CDE07G0430, CDE06G2774

Protein homeostasis > protein quality control > smallHsp holdase chaperone activities > class-C-VI protein (2):
CDE05G1194, CDE05G2462

Protein homeostasis > protein quality control > smallHsp holdase chaperone activities > class-M-I protein (2):
CDE03G0474 CDE05G1533

Protein homeostasis > protein quality control > smallHsp holdase chaperone activities > class-M-II protein (1):
- CDE04G0680
